# Vitamin B6 metabolism - Shewanella alkalitolerans
KEGG pathway shns00750
Organism: Shewanella alkalitolerans (Prokaryotes > Bacteria > other Gammaproteobacteria > Shewanella)
The steps and any description are KEGG's general ones. This genome's genes are matched to them by orthology.
Class: Metabolism > Metabolism of cofactors and vitamins

Pyridoxal phosphate biosynthesis, erythrose-4P => pyridoxal-P (module M00124, complete in this genome)
1. D-Erythrose 4-phosphate <=> 4-Phospho-D-erythronate. D-Erythrose 4-phosphate + NAD+ + H2O <=> 4-Phospho-D-erythronate + NADH + H+ (R01825, EC 1.2.1.72). Catalysed by D-erythrose 4-phosphate dehydrogenase: epd (K0J45_03845).
2. 4-Phospho-D-erythronate <=> 2-Oxo-3-hydroxy-4-phosphobutanoate. 4-Phospho-D-erythronate + NAD+ <=> 2-Oxo-3-hydroxy-4-phosphobutanoate + NADH + H+ (R04210, EC 1.1.1.290). Catalysed by erythronate-4-phosphate dehydrogenase: K0J45_11780.
3. 2-Oxo-3-hydroxy-4-phosphobutanoate <=> O-Phospho-4-hydroxy-L-threonine. O-Phospho-4-hydroxy-L-threonine + 2-Oxoglutarate <=> 2-Oxo-3-hydroxy-4-phosphobutanoate + L-Glutamate (R05085, EC 2.6.1.52). Catalysed by phosphoserine aminotransferase: serC (K0J45_09965).
4. O-Phospho-4-hydroxy-L-threonine => 2-Amino-3-oxo-4-phosphonooxybutyrate. O-Phospho-4-hydroxy-L-threonine + NAD+ <=> 2-Amino-3-oxo-4-phosphonooxybutyrate + NADH + H+ (R05681, EC 1.1.1.262). Catalysed by 4-hydroxythreonine-4-phosphate dehydrogenase: pdxA (K0J45_04480).
5. 2-Amino-3-oxo-4-phosphonooxybutyrate => 3-Amino-2-oxopropyl phosphate. 2-Amino-3-oxo-4-phosphonooxybutyrate <=> 3-Amino-2-oxopropyl phosphate + CO2 (R07406, EC 1.1.1.262). Catalysed by 4-hydroxythreonine-4-phosphate dehydrogenase: pdxA.
6. 3-Amino-2-oxopropyl phosphate => Pyridoxine phosphate. 3-Amino-2-oxopropyl phosphate + 1-Deoxy-D-xylulose 5-phosphate <=> Pyridoxine phosphate + Orthophosphate + 2 H2O (R05838, EC 2.6.99.2). Catalysed by pyridoxine 5-phosphate synthase: pdxJ (K0J45_05280).
7. Pyridoxine phosphate => Pyridoxal phosphate. Pyridoxine phosphate + Oxygen <=> Hydrogen peroxide + Pyridoxal phosphate (R00278, EC 1.4.3.5). Catalysed by pyridoxamine 5'-phosphate oxidase: pdxH (K0J45_08240).

Further reactions
* O-Phospho-4-hydroxy-L-threonine => 4-Hydroxy-L-threonine. O-Phospho-4-hydroxy-L-threonine + H2O <=> 4-Hydroxy-L-threonine + Orthophosphate (R05086, EC 4.2.3.1). Catalysed by threonine synthase: thrC (K0J45_05400).
* Pyridoxine <=> Pyridoxal. Pyridoxine + Oxygen <=> Pyridoxal + Hydrogen peroxide (R01711, EC 1.4.3.5). Catalysed by pyridoxamine 5'-phosphate oxidase: pdxH.
* Pyridoxamine phosphate => Pyridoxal phosphate. Pyridoxamine phosphate + H2O + Oxygen <=> Pyridoxal phosphate + Ammonia + Hydrogen peroxide (R00277, EC 1.4.3.5). Catalysed by pyridoxamine 5'-phosphate oxidase: pdxH.
* Pyridoxamine <=> Pyridoxal. Pyridoxamine + H2O + Oxygen <=> Pyridoxal + Ammonia + Hydrogen peroxide (R01710, EC 1.4.3.5). Catalysed by pyridoxamine 5'-phosphate oxidase: pdxH.

Modules complete in this genome
* Pyridoxal phosphate biosynthesis, erythrose-4P => pyridoxal-P (M00124)
